# Protein homeostasis > ubiquitin-proteasome system > ubiquitin-fold protein deconjugation > ubiquitin deconjugation > OTU deubiquitinase activities > deubiquitinase (OTU3-4)

Organism: Capsicum annuum
Source: MapMan bin assignment (PLAZA 5.0)

Genes assigned to this bin (3):
- CAN.G135.66
- CAN.G213.7
- CAN.G284.16

Identifier: 19.2.3.1.2.3
Parent bin: Protein homeostasis > ubiquitin-proteasome system > ubiquitin-fold protein deconjugation > ubiquitin deconjugation > OTU deubiquitinase activities
